Organism: Maribacter litoralis. Proteins placed by automatic annotation (unreviewed entries).

Member: 3-deoxy-8-phosphooctulonate synthase (EC 2.5.1.55). Genes: kdsA (MARI151_40035, A0A653U3G3)
  D-arabinose 5-phosphate + phosphoenolpyruvate + H2O = 3-deoxy-alpha-D-manno-2-octulosonate-8-phosphate + phosphate [RHEA:14053]

Pathway: lipopolysaccharide biosynthesis (bacterial outer membrane biogenesis) in Maribacter litoralis.
